Valine, leucine and isoleucine degradation in Thalassoporum mexicanum PCC 7367
Subsystem of KBase model GCF_000317065.1, a genome-scale metabolic model of Thalassoporum mexicanum PCC 7367. It holds 3 reactions and 1 gene.
The model file names no subsystems; reactions are grouped by the subsystem or pathway that their identifiers have in BiGG, VMH, KEGG or MetaCyc, so a group may be only a fragment of its pathway.

1. L-Isoleucine:2-oxoglutarate aminotransferase (rxn01575_c0), EC 2.6.1.42
   2-Oxoglutarate + L-Isoleucine <=> L-Glutamate + 3MOP  (cytosol)
   Genes: PSE7367_RS08875

2. L-Valine:2-oxoglutarate aminotransferase (rxn00903_c0), EC 2.6.1.42, 2.6.1.6
   2-Oxoglutarate + L-Valine <=> L-Glutamate + 3-Methyl-2-oxobutanoate  (cytosol)
   Genes: PSE7367_RS08875

3. L-Leucine:2-oxoglutarate aminotransferase (rxn00806_c0), EC 2.6.1.42, 2.6.1.6, 2.6.1.67
   2-Oxoglutarate + L-Leucine <=> L-Glutamate + 4MOP  (cytosol)
   Genes: PSE7367_RS08875